Organism: Rattus norvegicus (translated from human by orthology)
Evidence: text mining, prediction, high-throughput screens or automatic expansion of pathway diagrams; not curated as such by hand

Text-mined or predicted regulation:
1. E2f4 regulates transcription of [this gene product] [HTRIdb, PAZAR, DoRothEA confidence D; PMID 17531812]
2. Transcription factors without a cited paper, each regulates transcription of [this gene product]: A0A8I5ZMQ8, A6IHU9, Ets1, Fos, Foxa1, Gata2, Gata3, Hnf4a, Mitf, Runx1, Spi1 [PAZAR, DoRothEA confidence D]

Target: Commd10
Identifier: A0A8I6GDB4